MapMan bin: Photosynthesis > photophosphorylation > cytochrome b6/f complex > apocytochrome f component PetA
Species: Capsicum annuum
Database: MapMan bin assignment (PLAZA 5.0)
Identifier: 1.1.2.1
Parent bin: Photosynthesis > photophosphorylation > cytochrome b6/f complex

Genes assigned to this bin (3):
- CAN.G1183.2
- CAN.G129.11
- CAN.G1478.2
